# Cell cycle organisation > mitosis and meiosis > sister chromatid separation > cohesin regulator complex > meiotic-specific Kleisin-type component SYN1

Organism: Durio zibethinus
Source: MapMan bin assignment (PLAZA 5.0)

Genes assigned to this bin (1):
- Duzib128G0112

Identifier: 13.3.4.1.4
Parent bin: Cell cycle organisation > mitosis and meiosis > sister chromatid separation > cohesin regulator complex
